Glutathione metabolism in Sulfitobacter noctilucicola

Class: Sulfur metabolism. Proteins placed by automatic annotation (unreviewed entries).

Member: gamma-glutamyltransferase (EC 2.3.2.2); glutathione gamma-glutamate hydrolase (EC 3.4.19.13). Genes: GGR93_003991 (A0A7W6Q5X7)
  an N-terminal (5-L-glutamyl)-[peptide] + an alpha-amino acid = 5-L-glutamyl amino acid + an N-terminal L-alpha-aminoacyl-[peptide] [RHEA:23904]
  glutathione + H2O = L-cysteinylglycine + L-glutamate [RHEA:28807]
  an S-substituted glutathione + H2O = an S-substituted L-cysteinylglycine + L-glutamate [RHEA:59468]
Member: glutathione gamma-glutamate hydrolase (EC 3.4.19.13); gamma-glutamyltransferase (EC 2.3.2.2). Genes: GGR93_002661 (A0A7W6MA90)
  an S-substituted glutathione + H2O = an S-substituted L-cysteinylglycine + L-glutamate [RHEA:59468]
  glutathione + H2O = L-cysteinylglycine + L-glutamate [RHEA:28807]
  an N-terminal (5-L-glutamyl)-[peptide] + an alpha-amino acid = 5-L-glutamyl amino acid + an N-terminal L-alpha-aminoacyl-[peptide] [RHEA:23904]
